UDP-N-acetyl-alpha-D-glucosamine biosynthesis in Acinetobacter kyonggiensis

Class: Nucleotide-sugar biosynthesis. Proteins placed by automatic annotation (unreviewed entries).

Sub-pathway: UDP-N-acetyl-alpha-D-glucosamine from N-acetyl-alpha-D-glucosamine 1-phosphate
Step 1 of 1: UDP-N-acetylglucosamine diphosphorylase (EC 2.7.7.23); glucosamine-1-phosphate N-acetyltransferase (EC 2.3.1.157). Genes: glmU (SAMN05421643_11239, A0A1H3KE39)
  N-acetyl-alpha-D-glucosamine 1-phosphate + UTP + H(+) = UDP-N-acetyl-alpha-D-glucosamine + diphosphate [RHEA:13509]
  alpha-D-glucosamine 1-phosphate + acetyl-CoA = N-acetyl-alpha-D-glucosamine 1-phosphate + CoA + H(+) [RHEA:13725]
